Organism: Arabidopsis thaliana
Source: MapMan bin assignment (MapMan store resource 532)

Genes assigned to this bin (1):
- AT4G39160 (Homeodomain-like superfamily protein)

MapMan bin: RNA biosynthesis > RNA polymerase III-dependent transcription > TFIIIb transcription factor complex > component BDP1
Identifier: 15.4.3.2
Parent bin: RNA biosynthesis > RNA polymerase III-dependent transcription > TFIIIb transcription factor complex
